Pathway: Nonribosomal peptide structures - Halomonas cupida
KEGG pathway hck01054
Organism: Halomonas cupida (Prokaryotes > Bacteria > other Gammaproteobacteria > Halomonas)
Projected from a reference pathway through KEGG orthologs, so not all of it need apply to this organism.
Class: Metabolism > Metabolism of terpenoids and polyketides

## Genes
* MRB56_07975: amino acid racemase [K01779; EC 5.1.1.13]
